# Pentose and glucuronate interconversions - Mesomycoplasma neurolyticum
KEGG pathway mnu00040
Organism: Mesomycoplasma neurolyticum (Prokaryotes > Bacteria > Mycoplasmatota > Mesomycoplasma)
Derived from the reference map by orthology, which does not show that the pathway is active here.
Class: Metabolism > Carbohydrate metabolism

Reactions
- UDP-glucose <=> UDP-glucuronate. UDP-glucose + H2O + 2 NAD+ <=> UDP-glucuronate + 2 NADH + 2 H+ (R00286, EC 1.1.1.22). Catalysed by UDPglucose 6-dehydrogenase: ugd (NCTC10166_00610).
- D-Glucose 1-phosphate => UDP-glucose. UTP + D-Glucose 1-phosphate <=> Diphosphate + UDP-glucose (R00289, EC 2.7.7.9). Catalysed by UTP--glucose-1-phosphate uridylyltransferase: galU (NCTC10166_00519).
- 3-Dehydro-L-gulonate 6-phosphate => L-Xylulose 5-phosphate. 3-Dehydro-L-gulonate 6-phosphate + H+ <=> L-Xylulose 5-phosphate + CO2 (R07125, EC 4.1.1.85). Catalysed by 3-dehydro-L-gulonate-6-phosphate decarboxylase: ulaD (NCTC10166_00015).
- D-Ribulose 5-phosphate <=> D-Xylulose 5-phosphate (R01529, EC 5.1.3.1). Catalysed by ribulose-phosphate 3-epimerase: alsE (NCTC10166_00317), rpe (NCTC10166_00499).
- L-Ribulose 5-phosphate <=> L-Xylulose 5-phosphate (R03244, EC 5.1.3.22). Catalysed by L-ribulose-5-phosphate 3-epimerase: ulaE (NCTC10166_00016).
- L-Ribulose 5-phosphate <=> D-Xylulose 5-phosphate (R05850, EC 5.1.3.4). Catalysed by L-ribulose-5-phosphate 4-epimerase: araD (NCTC10166_00017).
